Pathway: RNA degradation - Dechloromonas aromatica
KEGG pathway dar03018
Organism: Dechloromonas aromatica (Prokaryotes > Bacteria > Betaproteobacteria > Dechloromonas)
Genes are placed on KEGG's reference pathway by orthology. The organism may not use every step.
Class: Genetic Information Processing > Folding, sorting and degradation

[Genes]
  Daro_0645: NUDIX hydrolase [K08311; EC 3.6.1.-]
  Daro_2005: RNAse E [K08300; EC 3.1.26.12]
  Daro_2364: enolase [K01689; EC 4.2.1.11]
  Daro_2448: 3' exoribonuclease:RNA binding S1:KH, type 1 [K00962; EC 2.7.7.8]
  Daro_0878: Helicase, C-terminal:DEAD/DEAH box helicase, N-terminal [K11927; EC 5.6.2.7]
  Daro_1820: Helicase, C-terminal:Type III restriction enzyme, res subunit:DEAD/DEAH box helicase, N-terminal [K11927; EC 5.6.2.7]
  Daro_3310: Helicase, C-terminal:DEAD/DEAH box helicase, N-terminal [K11927; EC 5.6.2.7]
  Daro_2972: RNAse R [K12573; EC 3.1.13.1]
  Daro_1118: ATP-dependent RNA helicase CsdA [K05592; EC 5.6.2.7]
  Daro_0913: ATP-dependent DNA helicase RecQ [K03654; EC 5.6.2.4]
  Daro_2998: transcription termination factor Rho [K03628]
  Daro_0923: Heat shock protein Hsp70 [K04043]
  Daro_0426: Chaperonin Cpn60/TCP-1 [K04077; EC 5.6.1.7]
  Daro_2980: RNA-binding protein Hfq [K03666]
  Daro_2824: Polyphosphate kinase [K00937; EC 2.7.4.1]
  Daro_0434: Protein of unknown function DUF344 [K22468; EC 2.7.4.34]
  Daro_3182: Poly(A) polymerase, PcnB [K00970; EC 2.7.7.19]
